One subsystem of EMBL GEMs Clostridium estertheticum subsp estertheticum DSM 8809, a genome-scale metabolic model of Clostridium estertheticum subsp estertheticum DSM 8809: 3 reactions and 4 genes.
The model file names no subsystems; reactions are grouped by the subsystem or pathway that their identifiers have in BiGG, VMH, KEGG or MetaCyc, so a group may be only a fragment of its pathway.

1. Glutamine synthetase, EC 6.3.1.2
   ATP + L-Glutamate + Ammonium => ADP + L-Glutamine + H+ + Phosphate  (cytosol)
   Genes: LL032_RS07735 [WP_071611004_1]

2. Glutamate synthase (NADPH), EC 1.4.1.13
   2-Oxoglutarate + L-Glutamine + H+ + NADPH => 2 L-Glutamate + NADP+  (cytosol)
   Genes: LL032_RS20310 [WP_071612702_1] and gltB [WP_071612703_1]

3. Glutamate dehydrogenase (NADP), EC 1.4.1.4
   L-Glutamate + H2O + NADP+ <=> 2-Oxoglutarate + H+ + NADPH + Ammonium  (cytosol)
   Genes: gdhA [WP_071612688_1]

Genes: LL032_RS07735, gdhA, LL032_RS20310, gltB

Subsystem: Glutamate metabolism